Organism: Helianthus annuus

Inferred computationally, by protein orthology, from the curated rice pathway; names of forms and residue numbers follow that pathway's proteins.

Steps (the source gives no order):

Reaction 1: isochorismate synthase, plastid stroma
Equation: CRSM → isochorismate
Takes place in: plastid stroma
Catalysed by: LOC110907858, isochorismate synthase activity (EC 5.4.4.2)
Where:
  CRSM = chorismic acid
  isochorismate = isochorismic acid

Reaction 2: Phenylalanine ammonia-lyase
Equation: L-Phe → NH3 + trans-cinnamate
Takes place in: cytosol
Catalysed by: Homologues of phenylalanine ammonia-lyase (LOC_OS04G43760.1), phenylalanine ammonia-lyase activity (EC 4.3.1.24)
Where:
  L-Phe = L-phenylalanine zwitterion
  trans-cinnamate = trans-cinnamic acid
  Homologues of phenylalanine ammonia-lyase (LOC_OS04G43760.1) = any of LOC110904470, LOC110898342, LOC110868345, LOC110925465, LOC110877696, LOC110924687, LOC110924718, LOC110898344, LOC110898343
Follows, from another pathway: aromatic amino acid transferase
Leads on, in another pathway, to: Trans-cinnamate 4-monooxygenase

Participating genes (10): LOC110868345, LOC110877696, LOC110898342, LOC110898343, LOC110898344, LOC110904470, LOC110907858, LOC110924687, LOC110924718, LOC110925465

These steps make up the pathway: Salicylate biosynthesis
Plant Reactome R-HAN-1119261; GO: salicylic acid biosynthetic process (GO:0009697)

Part of: Secondary metabolism